MapMan bin: Chromatin organisation > post-translational histone modification > histone deacetylation > HD1 histone deacetylase family > class-II histone deacetylase
Species: Asparagus officinalis
Database: MapMan bin assignment (PLAZA 5.0)
Identifier: 12.3.2.1.2
Parent bin: Chromatin organisation > post-translational histone modification > histone deacetylation > HD1 histone deacetylase family

Genes assigned to this bin (3):
- evm.TU.AsparagusV1_03.441.V1.1
- evm.TU.AsparagusV1_10.1681.V1.1
- evm.TU.AsparagusV1_08.1536.V1.1
